Organism: Suttonella ornithocola. Proteins placed by automatic annotation (unreviewed entries).

Sub-pathway: (S)-tetrahydrodipicolinate from L-aspartate
Step 1 of 4: aspartate kinase (EC 2.7.2.4). Genes: lysC (NCTC13337_02314, A0A380MXH4)
  L-aspartate + ATP = 4-phospho-L-aspartate + ADP [RHEA:23776]
Step 2 of 4: aspartate-semialdehyde dehydrogenase (EC 1.2.1.11). Genes: asd (NCTC13337_01308, A0A380MUM0)
  L-aspartate 4-semialdehyde + phosphate + NADP(+) = 4-phospho-L-aspartate + NADPH + H(+) [RHEA:24284]
Step 3 of 4: 4-hydroxy-tetrahydrodipicolinate synthase (EC 4.3.3.7). Genes: dapA (NCTC13337_00827, A0A380MQY2)
  L-aspartate 4-semialdehyde + pyruvate = (2S,4S)-4-hydroxy-2,3,4,5-tetrahydrodipicolinate + H2O + H(+) [RHEA:34171]
Step 4 of 4: 4-hydroxy-tetrahydrodipicolinate reductase (EC 1.17.1.8). Genes: dapB (NCTC13337_01283, A0A380MS50)
  (S)-2,3,4,5-tetrahydrodipicolinate + NADP(+) + H2O = (2S,4S)-4-hydroxy-2,3,4,5-tetrahydrodipicolinate + NADPH + H(+) [RHEA:35331]
  (S)-2,3,4,5-tetrahydrodipicolinate + NAD(+) + H2O = (2S,4S)-4-hydroxy-2,3,4,5-tetrahydrodipicolinate + NADH + H(+) [RHEA:35323]

Sub-pathway: LL-2,6-diaminopimelate from (S)-tetrahydrodipicolinate (succinylase route)
Step 1 of 3: 2,3,4,5-tetrahydropyridine-2,6-dicarboxylate N-succinyltransferase (EC 2.3.1.117). Genes: dapD (NCTC13337_00782, A0A380MRG3)
  (S)-2,3,4,5-tetrahydrodipicolinate + succinyl-CoA + H2O = (S)-2-succinylamino-6-oxoheptanedioate + CoA [RHEA:17325]
Step 3 of 3: succinyl-diaminopimelate desuccinylase (EC 3.5.1.18). Genes: dapE (NCTC13337_01665, A0A380MTR6)
  N-succinyl-(2S,6S)-2,6-diaminopimelate + H2O = (2S,6S)-2,6-diaminopimelate + succinate [RHEA:22608]

Sub-pathway: DL-2,6-diaminopimelate from LL-2,6-diaminopimelate
Step 1 of 1: diaminopimelate epimerase (EC 5.1.1.7). Genes: dapF (NCTC13337_00458, A0A380MPD9)
  (2S,6S)-2,6-diaminopimelate = meso-2,6-diaminopimelate [RHEA:15393]

Sub-pathway: L-lysine from DL-2,6-diaminopimelate
Step 1 of 1: diaminopimelate decarboxylase (EC 4.1.1.20). Genes: lysA (NCTC13337_02661, A0A380N020)
  meso-2,6-diaminopimelate + H(+) = L-lysine + CO2 [RHEA:15101]

Pathway: L-lysine biosynthesis via DAP pathway (amino-acid biosynthesis) in Suttonella ornithocola.
